Coenzyme F420 biosynthesis in Aromatoleum tolulyticum

Class: Cofactor biosynthesis. Proteins placed by automatic annotation (unreviewed entries).

Member: 3-phospho-D-glycerate guanylyltransferase (EC 2.7.7.106). Genes: fbiD (SAMN05421829_12245, A0A1N7C7V5)
  (2R)-3-phosphoglycerate + GTP + H(+) = 3-[(R)-glyceryl]-diphospho-5'-guanosine + diphosphate [RHEA:63440]
